Organism: Hordeum vulgare
Source: MapMan bin assignment (PLAZA 5.0)

Genes assigned to this bin (1):
- Horvu_MOREX_1H01G138100

MapMan bin: Cell cycle organisation > cytokinesis > preprophase microtubule organization > TON1-TRM-PP2A (TTP) preprophase band formation complex > PP2A-phosphatase regulatory component TON2/FASS
Identifier: 13.4.1.2.5
Parent bin: Cell cycle organisation > cytokinesis > preprophase microtubule organization > TON1-TRM-PP2A (TTP) preprophase band formation complex
